A KEGG organism pathway
Organism: Myotis yumanensis (Yuma myotis) (Eukaryotes > Animals > Mammals > Chiroptera)
Genes are placed on KEGG's reference pathway by orthology. The organism may not use every step.

## Genes
  TYRO3 (139016631): TYRO3 protein tyrosine kinase 3 [K05116; EC 2.7.10.1]
  139009985: CD209 antigen-like protein C isoform X1 [K06563]
  MXRA8 (139001580): (RefSeq) matrix remodeling-associated protein 8 isoform X1 [K24402]

Name of this pathway: Virion - Flavivirus and Alphavirus - Myotis yumanensis (Yuma myotis)
KEGG pathway myum03264
Class: Genetic Information Processing > Information processing in viruses
